One subsystem of EMBL GEMs Corynebacterium glyciniphilum AJ 3170, a genome-scale metabolic model of Corynebacterium glyciniphilum AJ 3170: 6 reactions and 2 genes.
The model file names no subsystems; reactions are grouped by the subsystem or pathway that their identifiers have in BiGG, VMH, KEGG or MetaCyc, so a group may be only a fragment of its pathway.

- D-Alanyl-D-alanine + H2O => 2 D-Alanine in the cytosol. D-alanine-D-alanine dipeptidase (EC 3.4.13.22), encoded by WP_038546560.1.
- H2O + Two disacharide linked murein units, tetrapeptide corsslinked tetrapeptide (A2pm->D-ala) (middle of chain) => Two linked disacharide tetrapeptide murein units (uncrosslinked, middle of chain) in the periplasm. Murein D,D-endopeptidase (murein4px4p) (periplasm), encoded by WP_038550179.1.
- H2O + Two disacharide linked murein units, pentapeptide crosslinked tetrapeptide (A2pm->D-ala) (middle of chain) => Two linked disacharide pentapeptide and tetrapeptide murein units (uncrosslinked, middle of chain) in the periplasm. Murein D,D-endopeptidase (murein5px4p) (periplasm), encoded by WP_038550179.1.
- Two linked disacharide tetrapeptide and tripeptide murein units (uncrosslinked, middle of chain) => N-Acetyl-D-glucosamine(anhydrous)N-Acetylmuramyl-tripeptide + N-Acetyl-D-glucosamine(anhydrous)N-Acetylmuramyl-tetrapeptide in the periplasm. Murein lytic transglycosylase (murein4p3p) (periplasm), no gene assigned.
- N-Acetyl-D-glucosamine(anhydrous)N-Acetylmuramyl-tripeptide + H2O => L-alanine-D-glutamate-meso-2,6-diaminoheptanedioate + N-Acetyl-D-glucosamine(anhydrous)N-Acetylmuramic acid in the periplasm. N-Acetyl-D-glucosamine(anhydrous)N-Acetylmuramyl-tripeptide amidase (periplasm), no gene assigned.
- N-Acetyl-D-glucosamine(anhydrous)N-Acetylmuramyl-tetrapeptide + H2O => L-alanine-D-glutamate-meso-2,6-diaminoheptanedioate-D-alanine + N-Acetyl-D-glucosamine(anhydrous)N-Acetylmuramic acid in the periplasm. N-Acetyl-D-glucosamine(anhydrous)N-Acetylmuramyl-tetrapeptide amidase (periplasm), no gene assigned.

Subsystem: Murein Recycling